L-serine biosynthesis in Lipomyces starkeyi NRRL Y-11557

Class: Amino-acid biosynthesis. Proteins placed by automatic annotation (unreviewed entries).

Sub-pathway: L-serine from 3-phospho-D-glycerate
Step 1 of 3: phosphoglycerate dehydrogenase (EC 1.1.1.95); 2-oxoglutarate reductase (EC 1.1.1.399). Genes: LIPSTDRAFT_2213 (A0A1E3Q9P3)
  (2R)-3-phosphoglycerate + NAD(+) = 3-phosphooxypyruvate + NADH + H(+) [RHEA:12641]
  (R)-2-hydroxyglutarate + NAD(+) = 2-oxoglutarate + NADH + H(+) [RHEA:49612]
Step 2 of 3: phosphoserine transaminase (EC 2.6.1.52). Genes: LIPSTDRAFT_302882 (A0A1E3Q6M2)
  O-phospho-L-serine + 2-oxoglutarate = 3-phosphooxypyruvate + L-glutamate [RHEA:14329]
  4-(phosphooxy)-L-threonine + 2-oxoglutarate = (R)-3-hydroxy-2-oxo-4-phosphooxybutanoate + L-glutamate [RHEA:16573]

Not placed at a step:
Other members. Genes: LIPSTDRAFT_1740 (A0A1E3QBG0)
